Cdk18
Organism: Rattus norvegicus (translated from human by orthology)
Identifier: O35832
Protein name: Cyclin-dependent kinase 18

Regulation collected from pathway and interaction resources:
- Phosphorylation at Ser12 by Prkaca [PhosphoSite, SIGNOR; PMID 28361970]
- Phosphorylation at Ser66 by Prkaca [PhosphoSite]
- Phosphorylation at Ser109 by Prkaca [PhosphoSite]